S-methyl-5'-thioadenosine degradation I

Organism: Brassica oleracea var. oleracea
Source: Boleracea_oleraceaCyc enzyme list, placed on PMN pathways by enzyme name (computationally predicted pathway/genome database)

Identifier: PWY-6754
Pathway class: S-methyl-5'-thioadenosine Degradation
Part of: L-methionine salvage cycle I (bacteria and plants); L-methionine salvage cycle II (plants)
Linked pathways: S-methyl-5'-thioadenosine -> spermine biosynthesis -> spermidine biosynthesis I
Evidence in the reference record: experimental
References: PMID 15557090

Summary (from the reference record of this pathway):
General Background S-methyl-5'-thioadenosine (MTA) is a side product in the biosynthesis of several important compounds. An important case is polyamine synthesis, where L-methionine is consumed through the utilization of S-adenosyl-L-methionine (SAM) in a reaction that releases MTA (see the pathway superpathway of polyamine biosynthesis II). MTA is a strong inhibitor of polyamine biosynthesis and transmethylation reactions, and its concentration needs to be tightly regulated. Another example is found in the pathogen Pseudomonas aeruginosa, where MTA is a by product in the synthesis of the autoinducer compounds PAI-1 and PAI-2 (see autoinducer AI-1 biosynthesis). To ensure that the pathways that produce MTA as a byproduct are not blocked, the organism must remove this compound. The most common way of achieving it is through the methionine salvage pathway, in which MTA is recycled through a series of reactions back to AMP and L-methionine. While the methionine salvage pathway is widely conserved, its initial steps, converting MTA to S-methyl-5-thio-α-D-ribose 1-phosphate, differ among microorganisms and plants (such as the bacteria Klebsiella pneumoniae [PMID 8694776] and Bacillus subtilis [PMID 12022921]), protozoans (such as Giardia intestinalis and Plasmodium falciparum [PMID 2854458]) and mammalian cells. The different routes employed by these organisms are described in the different pathways under S-methyl-5'-thioadenosine Degradation. About This Pathway This pathway is found mostly in bacteria and plants. In it MTA is degraded to S-methyl-5-thio-α-D-ribose 1-phosphate (MTRP) in two steps; MTA is initially cleaved to adenine and S-methyl-5-thio-D-ribose (MTR) by 5'-methylthioadenosine nucleosidase, followed by phosphorylation of MTR to MTRP by 5'-methylthioribose kinase.

Reaction steps:
1. S-methyl-5'-thioadenosine + H2O => 5-(methylsulfanyl)-D-ribose + adenine (EC 3.2.2.9, 3.2.2.16; METHYLTHIOADENOSINE-NUCLEOSIDASE-RXN)
   enzyme: 5'-methylthioadenosine nucleosidase, encoded by Bo1g016990, Bo7g113430, Bo7g113410
2. ATP + 5-(methylsulfanyl)-D-ribose => H+ + ADP + S-methyl-5-thio-α-D-ribose 1-phosphate (EC 2.7.1.100; 5-METHYLTHIORIBOSE-KINASE-RXN)
   enzyme: MTR kinase, encoded by Bo6g018380

Genes (4): Bo1g016990, Bo7g113430, Bo7g113410, Bo6g018380
